Organism: Setaria viridis
Source: MapMan bin assignment (PLAZA 5.0)

Genes assigned to this bin (1):
- LOC117840309 (plant UBX domain-containing protein 10)

MapMan bin: Protein homeostasis > ubiquitin-proteasome system > membrane-associated protein degradation > lipid droplet-associated protein degradation (LDAD) > substrate-to-CDC48 bridging factor (PUX10)
Identifier: 19.2.4.4.1
Parent bin: Protein homeostasis > ubiquitin-proteasome system > membrane-associated protein degradation > lipid droplet-associated protein degradation (LDAD)
